Reactions with no subsystem in Nocardiopsis ganjiahuensis DSM 45031
Subsystem of EMBL GEMs Nocardiopsis ganjiahuensis DSM 45031, a genome-scale metabolic model of Nocardiopsis ganjiahuensis DSM 45031. It holds 22 reactions and 13 genes.

1. Alcohol dehydrogenase (propanol) (ALCD3), EC 1.1.1.202
   NAD+ + 1-Propanol <=> H+ + NADH + Propanal  (cytosol)
   Genes: WP_017587047.1

2. Arsenate reductase (thioredoxin) (ASR2), EC 1.20.4.4
   Arsenate + Reduced thioredoxin => Arsenite + H2O + Oxidized thioredoxin  (cytosol)
   Genes: WP_017587150.1

3. 4 carboxymuconolactone decarboxylase (CMLDC), EC 4.1.1.44
   4-Carboxymuconolactone => CO2 + H+ + 5-Oxo-4,5-dihydrofuran-2-acetate  (cytosol)

4. Cystathionine b synthase (CYSTS_2)
   L-Homocysteine + L-Serine => H2O + L Cystathionine  (cytosol)
   Genes: WP_026119084.1

5. Cystathionine g lyase (CYSTGL_1)
   H2O + L Cystathionine => 2-Oxobutanoate + L-Cysteine + Ammonium  (cytosol)

6. Cysteine lyase (nadph) (CYSLY3)
   L-Cysteine + H+ + NADPH => L-Alanine + Hydrogen sulfide + NADP+  (cytosol)
   Genes: WP_083936282.1

7. Biomass reaction (Growth)
   0.000215957 10-Formyltetrahydrofolate + 0.497466 L-Alanine + 0.000215957 S-Adenosyl-L-methionine + 0.286451 L-Arginine + 0.233442 L-Asparagine + 0.233442 L-Aspartate + 52.4155 ATP + 0.00504062 Calcium + 0.00504062 Chloride + 0.000557809 CoA + 9.68419e-05 Co2+ + 0.129292 CTP + 0.000686609 Cu2+ + 0.0886878 L-Cysteine + 0.0253397 DATP + 0.0261638 DCTP + 0.0261638 DGTP + 0.0253397 DTTP + 0.000215957 FAD + 0.00650293 Fe2+ + 0.00756142 Fe3+ + 0.254849 L-Glutamine + 0.254849 L-Glutamate + 0.59329 Glycine + 0.208303 GTP + 47.0666 H2O + 0.0917461 L-Histidine + 0.281354 L-Isoleucine + 0.189029 Potassium + 0.436303 L-Leucine + 0.332324 L-Lysine + 0.148832 L-Methionine + 0.00840103 Magnesium + 0.000215957 5,10-Methylenetetrahydrofolate + 0.000669178 Mn2+ + 9.68419e-05 Menaquinol 8 + 0.00177318 NAD+ + 0.000432883 NADP+ + 0.179414 L-Phenylalanine + 0.214074 L-Proline + 0.000215957 Pyridoxal 5'-phosphate + 0.000215957 Riboflavin + 0.208977 L-Serine + 0.004201 Sulfate + 0.000215957 5,6,7,8-Tetrahydrofolate + 0.000215957 Thiamine diphosphate + 0.245675 L-Threonine + 0.0550478 L-Tryptophan + 0.133541 L-Tyrosine + 0.0968419 Undecaprenyl-diphospho-N-acetylmuramoyl-(N-acetylglucosamine)-L-ala-D-glu-meso-2,6-diaminopimeloyl-D-ala-D-ala + 0.139553 UTP + 0.409798 L-Valine + 0.000330231 Zinc => 52.2462 ADP + 52.2462 H+ + 52.242 Phosphate + 0.749462 Diphosphate  (cytosol)

8. ECHH 0 (ECHH_0)
   H2 + 2 Ferredoxin (oxidized) 2[4Fe-4S] <=> 2 H+ + 2 Ferredoxin (reduced) 2[4Fe-4S]  (cytosol)

9. 3 hydroxyacyl CoA dehydratase  3 hydroxydodecanoyl CoA (ECOAH5_2)
   (S)-3-Hydroxydodecanoyl-CoA <=> H2O + Trans Dodec 2 enoyl CoA  (cytosol)
   Genes: WP_017588951.1 or WP_017589590.1

10. 3 hydroxyacyl CoA dehydrogenase  acetoacetyl CoA (HACD1_2)
   Acetoacetyl-CoA + H+ + NADH <=> NAD+ + S 3 Hydroxybutyryl CoA  (cytosol)
   Genes: WP_026119848.1

11. 3 hydroxyacyl CoA dehydratase  3 hydroxybutanoyl CoA (ECOAH1_2)
   S 3 Hydroxybutyryl CoA <=> Crotonoyl-CoA + H2O  (cytosol)
   Genes: WP_017588951.1 or WP_017589590.1

12. Acetohydroxy acid isomeroreductase (KARA1i), EC 1.1.1.86
   (S)-2-Acetolactate + H+ + NADPH => (R)-2,3-Dihydroxy-3-methylbutanoate + NADP+  (cytosol)
   Genes: WP_017589497.1

13. 3-ketoacyl-CoA thiolase (KAT2), EC 2.3.1.9
   3-Oxohexanoyl-CoA + CoA => Acetyl-CoA + Butanoyl-CoA  (cytosol)
   Genes: WP_017590391.1 or WP_017590698.1

14. Hydroxymethylglutaryl CoA synthase (ir) (HMGCOASi), EC 2.3.3.10
   Acetoacetyl-CoA + Acetyl-CoA + H2O => CoA + H+ + Hydroxymethylglutaryl CoA  (cytosol)

15. 3-ketoacyl-CoA thiolase (KAT3), EC 2.3.1.9
   3-Oxooctanoyl-CoA + CoA => Acetyl-CoA + Hexanoyl-CoA (n-C6:0CoA)  (cytosol)
   Genes: WP_017590391.1 or WP_017590698.1

16. 3-ketoacyl-CoA thiolase (KAT4), EC 2.3.1.9
   3-Oxodecanoyl-CoA + CoA => Acetyl-CoA + Octanoyl-CoA (n-C8:0CoA)  (cytosol)
   Genes: WP_017590391.1 or WP_017590698.1

17. 3-ketoacyl-CoA thiolase (KAT5), EC 2.3.1.9
   3-Oxododecanoyl-CoA + CoA => Acetyl-CoA + Decanoyl-CoA (n-C10:0CoA)  (cytosol)
   Genes: WP_017590391.1 or WP_017590698.1

18. 3-ketoacyl-CoA thiolase (KAT6), EC 2.3.1.9
   3-Oxotetradecanoyl-CoA + CoA => Acetyl-CoA + Dodecanoyl-CoA (n-C12:0CoA)  (cytosol)
   Genes: WP_017590391.1 or WP_017590698.1

19. 3-ketoacyl-CoA thiolase (KAT7), EC 2.3.1.9
   3-Oxohexadecanoyl-CoA + CoA => Acetyl-CoA + Tetradecanoyl-CoA (n-C14:0CoA)  (cytosol)
   Genes: WP_017590391.1 or WP_017590698.1

20. Phosphoglycerate kinase (PGK_1)
   3-Phospho-D-glyceroyl phosphate + ADP <=> 3-Phospho-D-glycerate + ATP  (cytosol)
   Genes: WP_017589787.1

21. PPGKr, EC 3.1.3.9
   D-Glucose 6-phosphate + H2O => D-Glucose + Phosphate  (cytosol)
   Genes: WP_017586912.1

22. Xylose isomerase (XYLI2i), EC 5.3.1.5
   D-Fructose => D-Glucose  (cytosol)
   Genes: WP_017585852.1

Genes: WP_017587047.1, WP_017587150.1, WP_083936282.1, WP_026119084.1, WP_017588951.1, WP_017589590.1, WP_026119848.1, WP_017589497.1, WP_017590391.1, WP_017590698.1, WP_017589787.1, WP_017586912.1, WP_017585852.1